Purine nucleoside salvage in Thermoanaerobacter thermocopriae

Class: Purine metabolism. Proteins placed by automatic annotation (unreviewed entries).

Member: purine-nucleoside phosphorylase (EC 2.4.2.1). Genes: Thit_1433 (D3T387)
  a purine D-ribonucleoside + phosphate = a purine nucleobase + alpha-D-ribose 1-phosphate [RHEA:19805]
